Gibberellin biosynthesis II (early C-3 hydroxylation)

Organism: Panicum hallii ("FIL2")
Source: Plant Reactome R-PHA-1119377; GO: gibberellin biosynthetic process (GO:0009686)

Inferred computationally, by protein orthology, from the curated rice pathway; names of forms and residue numbers follow that pathway's proteins.

Parent pathway: Hormone signaling, transport, and metabolism

Steps in order:

1. GA14+O2+alpha-ketoglutarate->GA37+CO2+succinate
Inputs: GA14 + O2 + 2OG
Outputs: GA37 + CO2 + SUCCA
Location: cytosol
Where:
  GA14 = gibberellin A14
  2OG = 2-oxoglutarate(2-)
  GA37 = gibberellin A37
  SUCCA = succinate(2-)
Next: step 2

2. GA37+alpha-ketoglutarate+O2->GA36+succinate+CO2+H2O
Inputs: GA37 + 2OG + O2
Outputs: GA36 + SUCCA + CO2 + H2O
Location: cytosol
Where:
  GA36 = gibberellin A36
Next: step 3

3. GA36+O2+alpha-ketoglutarate->GA4+succinate+CO2
Inputs: GA36 + O2 + 2OG
Outputs: GA4 + SUCCA + CO2
Location: cytosol
Where:
  GA4 = gibberellin A4